Target: A6I9P2
Organism: Rattus norvegicus (translated from human by orthology)
Evidence: text mining, prediction, high-throughput screens or automatic expansion of pathway diagrams; not curated as such by hand
Identifier: A6I9P2

Text-mined or predicted regulation:
Transcription factors without a cited paper, each regulates transcription of A6I9P2: A0A8I5ZMQ8, E2f4, Egr1, Esr1, Ets1, Fos, Hnf4a, Mitf, Spi1, Tfap2c [PAZAR, DoRothEA confidence D]; Gtf2b, Yy1 [ENCODE-proximal]